Abscisic acid homeostasis

Organism: Oryza minuta
Source: Plant Reactome R-OMI-9608520; GO: abscisic acid homeostasis (GO:1902265)

Inferred computationally, by protein orthology, from the curated rice pathway; names of forms and residue numbers follow that pathway's proteins.

Part of: Hormone signaling, transport, and metabolism
Child pathways:
- Abscisic acid biosynthesis

Members (sub-pathways included) (11): MiLcomp127023_c0_seq1, MiLcomp130831_c0_seq1, MiLcomp131333_c0_seq1, MiLcomp131333_c0_seq2, MiLcomp131333_c0_seq3, MiLcomp133870_c0_seq1, MiLcomp141649_c0_seq1, MiLcomp143382_c0_seq1, MiLcomp143382_c0_seq2, MiLcomp143382_c0_seq3, MiLcomp73965_c0_seq1